Xkrx
Organism: Rattus norvegicus (translated from human by orthology)
Evidence: text mining, prediction, high-throughput screens or automatic expansion of pathway diagrams; not curated as such by hand
Identifier: Q5GH60
Protein name: XK-related protein 2

Text-mined or predicted regulation:
- Transcription factors without a cited paper, each regulates transcription of Xkrx: Esr1, Foxa1, Tfap2c [PAZAR, DoRothEA confidence D]